L-isoleucine biosynthesis in Desulfitobacterium hafniense DCB-2

Class: Amino-acid biosynthesis. Proteins placed by automatic annotation (unreviewed entries).

Sub-pathway: 2-oxobutanoate from L-threonine
Step 1 of 1: threonine ammonia-lyase (EC 4.3.1.19). Genes: ilvA (Dhaf_1003, B8FYH6)
  L-threonine = 2-oxobutanoate + NH4(+) [RHEA:22108]

Sub-pathway: L-isoleucine from 2-oxobutanoate
Step 1 of 4: acetolactate synthase (EC 2.2.1.6). Genes: Dhaf_3616 (B8FQU6), Dhaf_3617 (B8FQU7), Dhaf_2482 (B8FU96), Dhaf_2483 (B8FU97)
  2 pyruvate + H(+) = (2S)-2-acetolactate + CO2 [RHEA:25249]
Step 3 of 4: dihydroxy-acid dehydratase (EC 4.2.1.9). Genes: Dhaf_1970 (B8FR95)
  (2R)-2,3-dihydroxy-3-methylbutanoate = 3-methyl-2-oxobutanoate + H2O [RHEA:24809]
Step 4 of 4: branched-chain-amino-acid transaminase (EC 2.6.1.42). Genes: ilvE (Dhaf_2480, B8FU94)
  L-leucine + 2-oxoglutarate = 4-methyl-2-oxopentanoate + L-glutamate [RHEA:18321]
  L-valine + 2-oxoglutarate = 3-methyl-2-oxobutanoate + L-glutamate [RHEA:24813]
  L-isoleucine + 2-oxoglutarate = (S)-3-methyl-2-oxopentanoate + L-glutamate [RHEA:24801]
